Organism: Propionispora vibrioides. Proteins placed by automatic annotation (unreviewed entries).

Sub-pathway: 7,8-dihydroneopterin triphosphate from GTP
Step 1 of 1: GTP cyclohydrolase I (EC 3.5.4.16). Genes: folE2 (SAMN04490178_101386, A0A1H8PA65)
  GTP + H2O = 7,8-dihydroneopterin 3'-triphosphate + formate + H(+) [RHEA:17473]

Pathway: 7,8-dihydroneopterin triphosphate biosynthesis (cofactor biosynthesis) in Propionispora vibrioides.
